Organism: Tessaracoccus antarcticus. Proteins placed by automatic annotation (unreviewed entries).

Sub-pathway: heme O from protoheme
Step 1 of 1: heme o synthase (EC 2.5.1.141). Genes: ctaB (EAX62_08190, A0A3M0G4F8)
  heme b + (2E,6E)-farnesyl diphosphate + H2O = Fe(II)-heme o + diphosphate [RHEA:28070]

Pathway: heme O biosynthesis (porphyrin-containing compound metabolism) in Tessaracoccus antarcticus.
